Lysine degradation - Pontivivens ytuae
KEGG pathway poz00310
Organism: Pontivivens ytuae (Prokaryotes > Bacteria > Alphaproteobacteria > Pontivivens)
Genes are placed on KEGG's reference pathway by orthology. The organism may not use every step.
Class: Metabolism > Amino acid metabolism

[Lysine degradation, bacteria, L-lysine => glutarate => succinate/acetyl-CoA (module M00957, partly present)]
Step 1: L-Lysine => 5-Aminopentanamide. L-Lysine + Oxygen <=> 5-Aminopentanamide + CO2 + H2O (R00449, EC 1.13.12.2). Catalysed by lysine 2-monooxygenase: I0K15_15880.
Step 2: 5-Aminopentanamide => 5-Aminopentanoate. 5-Aminopentanamide + H2O <=> 5-Aminopentanoate + Ammonia (R02273, EC 3.5.1.30). Catalysed by 5-aminopentanamidase: I0K15_15885.
Step 3: 5-Aminopentanoate <=> 5-Oxopentanoate. Reaction R02274. No gene is listed for this step.
Step 4: 5-Oxopentanoate <=> Glutarate. 5-Oxopentanoate + NAD+ + H2O <=> Glutarate + NADH + H+ (R02401, EC 1.2.1.20). Catalysed by succinate-semialdehyde dehydrogenase / glutarate-semialdehyde dehydrogenase: I0K15_08420.
Step 5: Glutarate + 2-Oxoglutarate => (S)-2-Hydroxyglutarate + Succinate. Reaction R12216. No gene is listed for this step.
Step 6: (S)-2-Hydroxyglutarate => 2-Oxoglutarate. Reaction R12217. No gene is listed for this step.
Step 7: From the product of step 4: Glutarate => Glutaryl-CoA. Reaction R13035. No gene is listed for this step.
Step 8: Glutaryl-CoA => Crotonoyl-CoA. Glutaryl-CoA + Electron-transferring flavoprotein <=> Crotonoyl-CoA + Reduced electron-transferring flavoprotein + CO2 (R02488, EC 1.3.8.6). Catalysed by glutaryl-CoA dehydrogenase: I0K15_10555.
Step 9: Crotonoyl-CoA => (S)-3-Hydroxybutanoyl-CoA. (S)-3-Hydroxybutanoyl-CoA <=> Crotonoyl-CoA + H2O (R03026, EC 4.2.1.17). Catalysed by 3-hydroxyacyl-CoA dehydrogenase / enoyl-CoA hydratase / 3-hydroxybutyryl-CoA epimerase: I0K15_00905.
Step 10: (S)-3-Hydroxybutanoyl-CoA <=> Acetoacetyl-CoA. (S)-3-Hydroxybutanoyl-CoA + NAD+ <=> Acetoacetyl-CoA + NADH + H+ (R01975, EC 1.1.1.35). Catalysed by 3-hydroxyacyl-CoA dehydrogenase / enoyl-CoA hydratase / 3-hydroxybutyryl-CoA epimerase: I0K15_00905.
Step 11: Acetoacetyl-CoA => Acetyl-CoA. 2 Acetyl-CoA <=> CoA + Acetoacetyl-CoA (R00238, EC 2.3.1.9). Catalysed by acetyl-CoA C-acetyltransferase: I0K15_00885, I0K15_01355, I0K15_04510, I0K15_04710.

[Further reactions]
  [Dihydrolipoyllysine-residue succinyltransferase] S-glutaryldihydrolipoyllysine => Glutaryl-CoA. Glutaryl-CoA + Enzyme N6-(dihydrolipoyl)lysine <=> CoA + [Dihydrolipoyllysine-residue succinyltransferase] S-glutaryldihydrolipoyllysine (R02571, EC 2.3.1.61). Catalysed by 2-oxoglutarate dehydrogenase E2 component (dihydrolipoamide succinyltransferase): odhB (I0K15_05640).
  Enzyme N6-(dihydrolipoyl)lysine => Enzyme N6-(lipoyl)lysine. Enzyme N6-(dihydrolipoyl)lysine + NAD+ <=> Enzyme N6-(lipoyl)lysine + NADH + H+ (R07618, EC 1.8.1.4). Catalysed by dihydrolipoyl dehydrogenase: lpdA (I0K15_05655), lpdA (I0K15_17885).
  D-Lysine <=> 6-Amino-2-oxohexanoate. D-Lysine + 2-Oxo acid <=> 6-Amino-2-oxohexanoate + D-Amino acid (R02851, EC 2.6.1.21). Catalysed by D-alanine transaminase: I0K15_13320.
  4-Trimethylammoniobutanal => 4-Trimethylammoniobutanoate. 4-Trimethylammoniobutanal + NAD+ + H2O <=> 4-Trimethylammoniobutanoate + NADH + H+ (R03283, EC 1.2.1.3). Catalysed by aldehyde dehydrogenase (NAD+): I0K15_10980.
